N(7)-methylguanine-tRNA biosynthesis in Methylocaldum marinum

Class: tRNA modification. Proteins placed by automatic annotation (unreviewed entries).

Member: tRNA (guanine(46)-N(7))-methyltransferase (EC 2.1.1.33). Genes: trmB (sS8_0309, A0A286P3Q5)
  guanosine(46) in tRNA + S-adenosyl-L-methionine = N(7)-methylguanosine(46) in tRNA + S-adenosyl-L-homocysteine [RHEA:42708]
